Peptidoglycan biosynthesis in Sediminitomix flava

Class: Cell wall biogenesis. Proteins placed by automatic annotation (unreviewed entries).

Member: D-alanine--D-alanine ligase (EC 6.3.2.4). Genes: ddl (BC781_104152, A0A315Z7F5)
  2 D-alanine + ATP = D-alanyl-D-alanine + ADP + phosphate + H(+) [RHEA:11224]
Member: UDP-N-acetylmuramate dehydrogenase (EC 1.3.1.98). Genes: murB (BC781_107206, A0A315Z6A3)
  UDP-N-acetyl-alpha-D-muramate + NADP(+) = UDP-N-acetyl-3-O-(1-carboxyvinyl)-alpha-D-glucosamine + NADPH + H(+) [RHEA:12248]
Member: glutamate racemase (EC 5.1.1.3). Genes: murI (BC781_106315, A0A315Z702)
  L-glutamate = D-glutamate [RHEA:12813]
Member: UDP-N-acetylmuramoyl-L-alanine--D-glutamate ligase (EC 6.3.2.9). Genes: murD (BC781_103317, A0A315ZXJ2)
  UDP-N-acetyl-alpha-D-muramoyl-L-alanine + D-glutamate + ATP = UDP-N-acetyl-alpha-D-muramoyl-L-alanyl-D-glutamate + ADP + phosphate + H(+) [RHEA:16429]
Member: UDP-N-acetylglucosamine 1-carboxyvinyltransferase (EC 2.5.1.7). Genes: murA (BC781_1011304, A0A315ZH34)
  phosphoenolpyruvate + UDP-N-acetyl-alpha-D-glucosamine = UDP-N-acetyl-3-O-(1-carboxyvinyl)-alpha-D-glucosamine + phosphate [RHEA:18681]
Member: UDP-N-acetylmuramate--L-alanine ligase (EC 6.3.2.8). Genes: murC (BC781_103646, A0A315ZCC7)
  UDP-N-acetyl-alpha-D-muramate + L-alanine + ATP = UDP-N-acetyl-alpha-D-muramoyl-L-alanine + ADP + phosphate + H(+) [RHEA:23372]
Member: UDP-N-acetylmuramoyl-L-alanyl-D-glutamate--2,6-diaminopimelate ligase (EC 6.3.2.13). Genes: murE (BC781_103315, A0A315Z930)
  UDP-N-acetyl-alpha-D-muramoyl-L-alanyl-D-glutamate + meso-2,6-diaminopimelate + ATP = UDP-N-acetyl-alpha-D-muramoyl-L-alanyl-gamma-D-glutamyl-meso-2,6-diaminopimelate + ADP + phosphate + H(+) [RHEA:23676]
Member: UDP-N-acetylmuramoyl-tripeptide--D-alanyl-D-alanine ligase (EC 6.3.2.10). Genes: murF (BC781_1011288, A0A315ZI58)
  D-alanyl-D-alanine + UDP-N-acetyl-alpha-D-muramoyl-L-alanyl-gamma-D-glutamyl-meso-2,6-diaminopimelate + ATP = UDP-N-acetyl-alpha-D-muramoyl-L-alanyl-gamma-D-glutamyl-meso-2,6-diaminopimeloyl-D-alanyl-D-alanine + ADP + phosphate + H(+) [RHEA:28374]
Member: phospho-N-acetylmuramoyl-pentapeptide-transferase (EC 2.7.8.13). Genes: mraY (BC781_103316, A0A315Z918)
  UDP-N-acetyl-alpha-D-muramoyl-L-alanyl-gamma-D-glutamyl-meso-2,6-diaminopimeloyl-D-alanyl-D-alanine + di-trans,octa-cis-undecaprenyl phosphate = di-trans,octa-cis-undecaprenyl diphospho-N-acetyl-alpha-D-muramoyl-L-alanyl-D-glutamyl-meso-2,6-diaminopimeloyl-D-alanyl-D-alanine + UMP [RHEA:28386]
Member: undecaprenyldiphospho-muramoylpentapeptide beta-N-acetylglucosaminyltransferase (EC 2.4.1.227). Genes: murG (BC781_103319, A0A315ZA69)
  di-trans,octa-cis-undecaprenyl diphospho-N-acetyl-alpha-D-muramoyl-L-alanyl-D-glutamyl-meso-2,6-diaminopimeloyl-D-alanyl-D-alanine + UDP-N-acetyl-alpha-D-glucosamine = di-trans,octa-cis-undecaprenyl diphospho-[N-acetyl-alpha-D-glucosaminyl-(1->4)]-N-acetyl-alpha-D-muramoyl-L-alanyl-D-glutamyl-meso-2,6-diaminopimeloyl-D-alanyl-D-alanine + UDP + H(+) [RHEA:31227]
Other members. Genes: BC781_10374 (A0A315ZAS8), BC781_1011112 (A0A315ZGV1)
